# RNA biosynthesis > organelle machinery > RNA polymerase activities > plastid-encoded RNA polymerase (PEP) complex > essential co-factor components > component FLN2

Organism: Lotus japonicus
Source: MapMan bin assignment (PLAZA 5.0)

Genes assigned to this bin (1):
- Lj2g0001921

Identifier: 15.6.1.2.2.12
Parent bin: RNA biosynthesis > organelle machinery > RNA polymerase activities > plastid-encoded RNA polymerase (PEP) complex > essential co-factor components
